Protein homeostasis > proteolysis > metallopeptidase activities > aminopeptidase activities > M24-class methionyl aminopeptidase (MAP1)
Lupinus albus, MapMan bin assignment (PLAZA 5.0)

Identifier: 19.4.5.6.1
Parent bin: Protein homeostasis > proteolysis > metallopeptidase activities > aminopeptidase activities

Genes assigned to this bin (4):
Lalb_Chr05g0213271, Lalb_Chr07g0190021, Lalb_Chr10g0099781, Lalb_Chr12g0208091
